Organism: Ruegeria marisrubri. Proteins placed by automatic annotation (unreviewed entries).

Sub-pathway: isocitrate from oxaloacetate
Step 1 of 2: citrate synthase (unknown stereospecificity) (EC 2.3.3.16); citrate (Si)-synthase (EC 2.3.3.1). Genes: gltA (AVO45_02780, A0A101CZH4)
  oxaloacetate + acetyl-CoA + H2O = citrate + CoA + H(+) [RHEA:16845]
Step 2 of 2: aconitate hydratase (EC 4.2.1.3); 2-methylisocitrate dehydratase (EC 4.2.1.99). Genes: AVO45_06655 (A0A0X3TYF2)
  citrate = D-threo-isocitrate [RHEA:10336]
  (2S,3R)-3-hydroxybutane-1,2,3-tricarboxylate = 2-methyl-cis-aconitate + H2O [RHEA:17941]

Sub-pathway: succinate from succinyl-CoA (ligase route)
Step 1 of 1: succinate--CoA ligase (ADP-forming) (EC 6.2.1.5); succinate--CoA ligase (GDP-forming) (EC 6.2.1.4). Genes: sucD (AVO45_14475, A0A0X3TDE1), sucD (AVO45_17975, A0A0X3UAL8)
  succinate + ATP + CoA = succinyl-CoA + ADP + phosphate [RHEA:17661]
  GTP + succinate + CoA = succinyl-CoA + GDP + phosphate [RHEA:22120]
Step 1 of 1: succinate--CoA ligase (ADP-forming) (EC 6.2.1.5); succinate--CoA ligase (GDP-forming) (EC 6.2.1.4); malate--CoA ligase (EC 6.2.1.9). Genes: sucC (AVO45_14470, A0A0X3TDC6), sucC (AVO45_17980, A0A0X3UBA5)
  succinate + ATP + CoA = succinyl-CoA + ADP + phosphate [RHEA:17661]
  GTP + succinate + CoA = succinyl-CoA + GDP + phosphate [RHEA:22120]
  (S)-malate + ATP + CoA = (S)-malyl-CoA + ADP + phosphate [RHEA:26193]

Sub-pathway: fumarate from succinate (eukaryal route)
Step 1 of 1: succinate dehydrogenase (EC 1.3.5.1). Genes: AVO45_14415 (A0A0X3TDB7), AVO45_14410 (A0A0X3THK2)
  a quinone + succinate = fumarate + a quinol [RHEA:40523]

Sub-pathway: (S)-malate from fumarate
Step 1 of 1: fumarate hydratase (EC 4.2.1.2). Genes: fumC (AVO45_02485, A0A101CYY4)
  (S)-malate = fumarate + H2O [RHEA:12460]

Not placed at a step:
Other members. Genes: AVO45_14420 (A0A0X3TDD0)

Pathway: tricarboxylic acid cycle (carbohydrate metabolism) in Ruegeria marisrubri.
